A KEGG organism pathway
Organism: Drosophila erecta (Eukaryotes > Animals > Insects > Diptera)
The steps and any description are KEGG's general ones. This genome's genes are matched to them by orthology.

Genes
* 6540666: beta-galactosidase [K12309; EC 3.2.1.23]
* 6553840: beta-galactosidase [K12309; EC 3.2.1.23]
* Hexo1 (6543887): chitooligosaccharidolytic beta-N-acetylglucosaminidase isoform X1 [K12373; EC 3.2.1.52]
* Hexo2 (6549717): chitooligosaccharidolytic beta-N-acetylglucosaminidase isoform X2 [K12373; EC 3.2.1.52]
* 6551957: hexosaminidase D isoform X2 [K14459; EC 3.2.1.52]
* 6546585: probable beta-hexosaminidase fdl isoform X2 [K20730; EC 3.2.1.52]
* alpha-Man-IIb (6553108): alpha-mannosidase 2 [K01191; EC 3.2.1.24]
* LManII (6542300): lysosomal alpha-mannosidase isoform X2 [K12311; EC 3.2.1.24]
* LManIII (6543404): lysosomal alpha-mannosidase [K12311; EC 3.2.1.24]
* LManIV (6543089): lysosomal alpha-mannosidase [K12311; EC 3.2.1.24]
* LManV (6543013): lysosomal alpha-mannosidase [K12311; EC 3.2.1.24]
* LManVI (6543321): lysosomal alpha-mannosidase isoform X1 [K12311; EC 3.2.1.24]
* LManI (6541689): lysosomal alpha-mannosidase [K12311; EC 3.2.1.24]
* 6552017: beta-mannosidase [K01192; EC 3.2.1.25]
* beta-Man (6552018): beta-mannosidase isoform X1 [K01192; EC 3.2.1.25]
* ENGase (6550068): cytosolic endo-beta-N-acetylglucosaminidase isoform X3 [K01227; EC 3.2.1.96]
* Fuca (6544458): putative alpha-L-fucosidase [K01206; EC 3.2.1.51]
* 6541640: putative N(4)-(beta-N-acetylglucosaminyl)-L-asparaginase GG24090 [K01444; EC 3.5.1.26]
* 6548157: L-asparaginase-like protein GG20738 [K01444; EC 3.5.1.26]
* 6554170: glucosylceramidase [K01201; EC 3.2.1.45]
* 6554168: glucosylceramidase [K01201; EC 3.2.1.45]
* 6543410: non-lysosomal glucosylceramidase isoform X1 [K17108; EC 3.2.1.45]

The pathway described above: Other glycan degradation - Drosophila erecta
KEGG pathway der00511
Class: Metabolism > Glycan biosynthesis and metabolism
